OPUNC06G19380 targets
Oryza punctata, PlantRegMap

Method: promoter scan with the factor's binding motif, no further support

Genes with the motif in their promoter (195):
OPUNC03G11230, OPUNC02G27070, OPUNC03G37340, OPUNC01G12930, EPlOPUG00000000548, OPUNC07G04950, OPUNC06G05510, OPUNC12G04810, OPUNC07G12940, OPUNC01G34770, OPUNC04G24470, OPUNC06G25090, OPUNC05G09830, EPlOPUG00000000372, OPUNC01G39530, OPUNC05G01220, OPUNC10G08300, OPUNC06G14200, OPUNC02G01660, OPUNC09G01220, OPUNC05G05850, OPUNC11G12210, OPUNC02G34250, EPlOPUG00000004819, OPUNC01G09920,
OPUNC05G16390, OPUNC01G05870, EPlOPUG00000000953, OPUNC03G23200, OP_Ba0021N11.8, OPUNC03G37120, OPUNC07G06020, OPUNC04G12930, EPlOPUG00000002802, OPUNC05G10890, OPUNC10G05250, OPUNC02G32300, OPUNC01G20720, OPUNC04G13100, OPUNC03G38100, OPUNC11G15780, OPUNC02G02060, OPUNC09G04150, OPUNC02G32790, OPUNC06G02110, OPUNC04G23520, OPUNC02G30400, OPUNC07G22290, OPUNC01G27870, OPUNC05G21340,
OPUNC08G11270, OPUNC08G04620, OPUNC06G13890, EPlOPUG00000000112, OPUNC03G23900, OPUNC03G37930, OPUNC07G07190, OPUNC06G19670, OPUNC05G03450, OPUNC10G12460, OPUNC06G16670, EPlOPUG00000001971, OPUNC06G14130, OPUNC09G14550, OPUNC05G20970, OPUNC03G11710, OPUNC05G18650, OPUNC03G37160, OPUNC10G06650, EPlOPUG00000004334, OPUNC07G00080, OPUNC07G18460, OPUNC11G10480, EPlOPUG00000002469, OPUNC05G20230,
OPUNC05G18330, EPlOPUG00000000444, OPUNC03G08880, OPUNC01G37960, OPUNC05G10130, OPUNC10G08260, OPUNC10G17300, OPUNC12G00080, OPUNC11G05010, OPUNC07G22960, OPUNC04G22530, OPUNC04G04560, OPUNC01G12920, OPUNC05G16720, OPUNC05G11490, OPUNC08G15760, OPUNC01G30740, OPUNC02G15960, OPUNC02G02620, OPUNC01G16160, OPUNC06G02120, OPUNC10G11030, OPUNC02G10270, OPUNC02G06500, OPUNC04G13410,
OPUNC02G30970, OPUNC03G18910, OPUNC08G12830, OPUNC06G02550, OPUNC11G02890, OPUNC09G01940, OPUNC06G04420, OPUNC07G05600, OPUNC06G03940, OPUNC03G01750, OPUNC05G10310, OPUNC01G25780, EPlOPUG00000002470, OPUNC03G16740, OPUNC01G05520, OPUNC12G11080, OPUNC08G10220, OPUNC08G20040, OPUNC04G22640, OPUNC02G31410, OPUNC07G12530, EPlOPUG00000000111, OPUNC10G06010, OPUNC02G30960, OPUNC01G43080,
OPUNC05G20980, OPUNC01G17780, OPUNC07G06000, OPUNC03G32320, OPUNC03G29910, OPUNC08G13660, OPUNC03G24310, OPUNC12G01780, OPUNC05G25020, OPUNC05G02570, OPUNC06G01430, OPUNC08G13640, OPUNC09G09880, OPUNC01G41840, OPUNC02G30390, EPlOPUG00000002613, OPUNC07G11760, OPUNC02G08200, OPUNC05G19880, OPUNC02G09900, OPUNC01G06050, EPlOPUG00000003071, OPUNC03G20040, EPlOPUG00000002432, OPUNC06G20240,
OPUNC02G35430, OPUNC02G05580, OPUNC08G18820, OPUNC02G16060, OPUNC11G11310, OPUNC08G15150, OPUNC07G12990, OPUNC07G01200, OPUNC06G23340, OPUNC06G18120, OPUNC07G12760, OPUNC02G20140, OPUNC09G12850, EPlOPUG00000000032, OPUNC12G10810, OPUNC01G18180, MLO, OPUNC10G06660, OPUNC03G21480, OPUNC10G06700, OPUNC03G26510, OPUNC12G12800, OPUNC07G19610, OPUNC06G03910, OPUNC05G23910,
OPUNC01G10200, OPUNC07G24140, OPUNC12G10260, OPUNC06G01250, OPUNC07G07950, OPUNC03G11700, OPUNC01G18170, OPUNC06G22210, OPUNC05G23430, OPUNC11G09640, OPUNC01G16140, OPUNC10G10590, OPUNC04G02640, OPUNC06G04130, OPUNC06G23820, OPUNC12G11950, OPUNC03G33270, OP_Ba0089L24.47, OPUNC11G02190, OPUNC06G12150
